# Lipopolysaccharide biosynthesis - Ferrovum myxofaciens
KEGG pathway fmy00540
Organism: Ferrovum myxofaciens (Prokaryotes > Bacteria > Betaproteobacteria > Ferrovum)
Genes are placed on KEGG's reference pathway by orthology. The organism may not use every step.
Class: Metabolism > Glycan biosynthesis and metabolism

KDO2-lipid A biosynthesis, Raetz pathway, LpxL-LpxM type (module M00060, partly present)
Step 1: UDP-N-acetyl-alpha-D-glucosamine => UDP-3-O-(3-hydroxytetradecanoyl)-N-acetylglucosamine. (3R)-3-Hydroxytetradecanoyl-[acyl-carrier protein] + UDP-N-acetyl-alpha-D-glucosamine <=> Acyl-carrier protein + UDP-3-O-(3-hydroxytetradecanoyl)-N-acetylglucosamine (R04567, EC 2.3.1.129). Catalysed by UDP-N-acetylglucosamine acyltransferase: lpxA (HO273_06820).
Step 2: UDP-3-O-(3-hydroxytetradecanoyl)-N-acetylglucosamine => UDP-3-O-(3-hydroxytetradecanoyl)-D-glucosamine. UDP-3-O-(3-hydroxytetradecanoyl)-N-acetylglucosamine + H2O <=> UDP-3-O-(3-hydroxytetradecanoyl)-D-glucosamine + Acetate (R04587, EC 3.5.1.108). Catalysed by UDP-3-O-[3-hydroxymyristoyl] N-acetylglucosamine deacetylase: HO273_07025.
Step 3: UDP-3-O-(3-hydroxytetradecanoyl)-D-glucosamine => UDP-2,3-bis(3-hydroxytetradecanoyl)glucosamine. UDP-3-O-(3-hydroxytetradecanoyl)-D-glucosamine + (3R)-3-Hydroxytetradecanoyl-[acyl-carrier protein] <=> UDP-2,3-bis(3-hydroxytetradecanoyl)glucosamine + Acyl-carrier protein (R04550, EC 2.3.1.191). Catalysed by UDP-3-O-[3-hydroxymyristoyl] glucosamine N-acyltransferase: lpxD (HO273_06830).
Step 4: UDP-2,3-bis(3-hydroxytetradecanoyl)glucosamine => Lipid X. UDP-2,3-bis(3-hydroxytetradecanoyl)glucosamine + H2O <=> UMP + Lipid X (R04549, EC 3.6.1.54). Catalysed by UDP-2,3-diacylglucosamine hydrolase: HO273_00960.
Step 5: UDP-2,3-bis(3-hydroxytetradecanoyl)glucosamine + Lipid X => Lipid A disaccharide. UDP-2,3-bis(3-hydroxytetradecanoyl)glucosamine + Lipid X <=> UDP + Lipid A disaccharide (R04606, EC 2.4.1.182). Catalysed by lipid-A-disaccharide synthase: lpxB (HO273_06815).
Step 6: Lipid A disaccharide => 2,3,2'3'-Tetrakis(3-hydroxytetradecanoyl)-D-glucosaminyl-1,6-beta-D-glucosamine 1,4'-bisphosphate. ATP + Lipid A disaccharide <=> ADP + 2,3,2'3'-Tetrakis(3-hydroxytetradecanoyl)-D-glucosaminyl-1,6-beta-D-glucosamine 1,4'-bisphosphate (R04657, EC 2.7.1.130). Catalysed by tetraacyldisaccharide 4'-kinase: HO273_01085.
Step 7: 2,3,2'3'-Tetrakis(3-hydroxytetradecanoyl)-D-glucosaminyl-1,6-beta-D-glucosamine 1,4'-bisphosphate => 3-Deoxy-D-manno-octulosonyl-lipid IV(A). 2,3,2'3'-Tetrakis(3-hydroxytetradecanoyl)-D-glucosaminyl-1,6-beta-D-glucosamine 1,4'-bisphosphate + CMP-3-deoxy-D-manno-octulosonate <=> 3-Deoxy-D-manno-octulosonyl-lipid IV(A) + CMP (R04658, EC 2.4.99.12). Catalysed by 3-deoxy-D-manno-octulosonic-acid transferase: HO273_08575.
Step 8: 3-Deoxy-D-manno-octulosonyl-lipid IV(A) => KDO2-lipid IVA. 3-Deoxy-D-manno-octulosonyl-lipid IV(A) + CMP-3-deoxy-D-manno-octulosonate <=> KDO2-lipid IVA + CMP (R05074, EC 2.4.99.13). Catalysed by 3-deoxy-D-manno-octulosonic-acid transferase: HO273_08575.
Step 9: KDO2-lipid IVA => Lauroyl-KDO2-lipid IV(A). Dodecanoyl-[acyl-carrier protein] + KDO2-lipid IVA <=> Lauroyl-KDO2-lipid IV(A) + Acyl-carrier protein (R05146, EC 2.3.1.241). Catalysed by Kdo2-lipid IVA lauroyltransferase/acyltransferase: HO273_07000, HO273_09275.
Step 10: Lauroyl-KDO2-lipid IV(A) => KDO2-lipid A. Reaction R05075. No gene is listed for this step.

Further reactions
- Lipid IVB => Deacyl-lipid IVB. Lipid IVB + H2O <=> Deacyl-lipid IVB + (R)-3-Hydroxymyristic acid (R12198, EC 3.1.1.-). Catalysed by lipid A 3-O-deacylase: HO273_04690.
- 2,3,2'3'-Tetrakis(3-hydroxytetradecanoyl)-D-glucosaminyl-1,6-beta-D-glucosamine 1,4'-bisphosphate => Deacyl-lipid IVA. 2,3,2'3'-Tetrakis(3-hydroxytetradecanoyl)-D-glucosaminyl-1,6-beta-D-glucosamine 1,4'-bisphosphate + H2O <=> Deacyl-lipid IVA + (R)-3-Hydroxymyristic acid (R12199, EC 3.1.1.-). Catalysed by lipid A 3-O-deacylase: HO273_04690.
- D-Arabinose 5-phosphate => 3-Deoxy-D-manno-octulosonate 8-phosphate. 3-Deoxy-D-manno-octulosonate 8-phosphate + Orthophosphate <=> Phosphoenolpyruvate + D-Arabinose 5-phosphate + H2O (R03254, EC 2.5.1.55). Catalysed by 2-dehydro-3-deoxyphosphooctonate aldolase (KDO 8-P synthase): kdsA (HO273_06330).
- 3-Deoxy-D-manno-octulosonate 8-phosphate => 3-Deoxy-D-manno-octulosonate. 3-Deoxy-D-manno-octulosonate 8-phosphate + H2O <=> 3-Deoxy-D-manno-octulosonate + Orthophosphate (R03350, EC 3.1.3.45). Catalysed by 3-deoxy-D-manno-octulosonate 8-phosphate phosphatase (KDO 8-P phosphatase): HO273_07950.
- 3-Deoxy-D-manno-octulosonate => CMP-3-deoxy-D-manno-octulosonate. CTP + 3-Deoxy-D-manno-octulosonate <=> Diphosphate + CMP-3-deoxy-D-manno-octulosonate (R03351, EC 2.7.7.38). Catalysed by 3-deoxy-manno-octulosonate cytidylyltransferase (CMP-KDO synthetase): kdsB (HO273_01095).
- D-glycero-beta-D-manno-Heptose 7-phosphate => D-glycero-beta-D-manno-Heptose 1,7-bisphosphate. ATP + D-glycero-beta-D-manno-Heptose 7-phosphate <=> ADP + D-glycero-beta-D-manno-Heptose 1,7-bisphosphate (R05646, EC 2.7.1.167). Catalysed by D-glycero-beta-D-manno-heptose-7-phosphate kinase: rfaE1 (HO273_02595).
- D-glycero-beta-D-manno-Heptose 1,7-bisphosphate => D-glycero-beta-D-manno-Heptose 1-phosphate. D-glycero-beta-D-manno-Heptose 1,7-bisphosphate + H2O <=> D-glycero-beta-D-manno-Heptose 1-phosphate + Orthophosphate (R05647, EC 3.1.3.82). Catalysed by D-glycero-D-manno-heptose 1,7-bisphosphate phosphatase: gmhB (HO273_05955).
- D-glycero-beta-D-manno-Heptose 1-phosphate => ADP-D-glycero-beta-D-manno-heptose. ATP + D-glycero-beta-D-manno-Heptose 1-phosphate <=> Diphosphate + ADP-D-glycero-beta-D-manno-heptose (R05644, EC 2.7.7.70). Catalysed by D-glycero-beta-D-manno-heptose 1-phosphate adenylyltransferase: HO273_10515.
- ADP-D-glycero-beta-D-manno-heptose <=> ADP-L-glycero-beta-D-manno-heptose (R05176, EC 5.1.3.20). Catalysed by ADP-L-glycero-D-manno-heptose 6-epimerase: rfaD (HO273_02590).
- D-glycero-alpha-D-manno-Heptose 1,7-bisphosphate => D-glycero-alpha-D-manno-Heptose 1-phosphate. D-glycero-alpha-D-manno-Heptose 1,7-bisphosphate + H2O <=> D-glycero-alpha-D-manno-Heptose 1-phosphate + Orthophosphate (R09771, EC 3.1.3.83). Catalysed by D-glycero-D-manno-heptose 1,7-bisphosphate phosphatase: gmhB.
- Octadecanoyl-[acyl-carrier protein] + H. pylori KDO2-lipid IVA <=> Stearoyl-KDO2-lipid IVA + Acyl-carrier protein (R12193, EC 2.3.1.-). Catalysed by Kdo2-lipid IVA lauroyltransferase/acyltransferase: HO273_07000, HO273_09275.
- D-Arabinose 5-phosphate <=> D-Ribulose 5-phosphate (R01530, EC 5.3.1.13). Catalysed by arabinose-5-phosphate isomerase: HO273_07955.
- 3-Deoxy-D-manno-octulosonyl-lipid IV(A) + CMP-3-deoxy-D-manno-octulosonate <=> Di[3-deoxy-D-manno-octulosonyl]-lipid IV(A) + CMP (R06285, EC 2.4.99.13). Catalysed by 3-deoxy-D-manno-octulosonic-acid transferase: HO273_08575.

Other genes on the map
- waaC (HO273_08580): lipopolysaccharide heptosyltransferase I [K02841; EC 2.4.99.23]
- waaF (HO273_04630): lipopolysaccharide heptosyltransferase II [K02843; EC 2.4.99.24]
- HO273_08285: glycosyltransferase family 9 protein [K02849; EC 2.4.99.25]
- HO273_08295: O-antigen ligase family protein [K02847; EC 2.4.99.26]
